A KEGG organism pathway
Organism: Cohnella abietis (Prokaryotes > Bacteria > Bacilli > Cohnella)
Genes are placed on KEGG's reference pathway by orthology. The organism may not use every step.

[Reaction sequence 1 (genes listed for only part of it)]
1) Tetrahydrofolate <=> 5,10-Methylenetetrahydrofolate. 5,10-Methylenetetrahydrofolate + Glycine + H2O <=> Tetrahydrofolate + L-Serine (R00945, EC 2.1.2.1). Catalysed by glycine hydroxymethyltransferase: glyA (KCTCHS21_56350).
2) 5,10-Methylenetetrahydrofolate <=> 5,10-Methenyltetrahydrofolate. 5,10-Methylenetetrahydrofolate + NADP+ <=> 5,10-Methenyltetrahydrofolate + NADPH (R01220, EC 1.5.1.5). Catalysed by methylenetetrahydrofolate dehydrogenase (NADP+) / methenyltetrahydrofolate cyclohydrolase: folD (KCTCHS21_24810).
3) 5,10-Methenyltetrahydrofolate <=> 10-Formyltetrahydrofolate. 5,10-Methenyltetrahydrofolate + H2O <=> 10-Formyltetrahydrofolate + H+ (R01655, EC 3.5.4.9). Catalysed by methylenetetrahydrofolate dehydrogenase (NADP+) / methenyltetrahydrofolate cyclohydrolase: folD.
4) 10-Formyltetrahydrofolate <=> Tetrahydrofolate. Reaction R00943. No gene is listed for this step.

[Reaction sequence 2 (genes listed for only part of it)]
1) L-Methionine => S-Adenosyl-L-methionine. Orthophosphate + Diphosphate + S-Adenosyl-L-methionine <=> ATP + L-Methionine + H2O (R00177, EC 2.5.1.6). Catalysed by S-adenosylmethionine synthetase: metK (KCTCHS21_55640).
2) S-Adenosyl-L-methionine => S-Adenosyl-L-homocysteine. S-Adenosyl-L-methionine + DNA cytosine <=> S-Adenosyl-L-homocysteine + 5-Methylcytosine in DNA (R04858, EC 2.1.1.37). Catalysed by DNA (cytosine-5)-methyltransferase 1: dcm (KCTCHS21_01660).
3) S-Adenosyl-L-homocysteine => L-Homocysteine. S-Adenosyl-L-homocysteine + H2O <=> Adenosine + L-Homocysteine (R00192, EC 3.13.2.1). Catalysed by adenosylhomocysteinase: KCTCHS21_40860.
4) L-Serine + L-Homocysteine => L-Cystathionine. Reaction R01290. No gene is listed for this step.

[Further reactions]
  5-Methyltetrahydrofolate <=> Tetrahydrofolate. 5-Methyltetrahydrofolate + L-Homocysteine <=> Tetrahydrofolate + L-Methionine (R00946, EC 2.1.1.13). Catalysed by 5-methyltetrahydrofolate--homocysteine methyltransferase: metH (KCTCHS21_30590); methionine synthase / methylenetetrahydrofolate reductase (NADH): yitJ (KCTCHS21_39340).
  5,10-Methylenetetrahydrofolate <=> Dihydrofolate. dUMP + 5,10-Methylenetetrahydrofolate <=> Dihydrofolate + dTMP (R02101, EC 2.1.1.45). Catalysed by thymidylate synthase: thyA (KCTCHS21_30870).
  Dihydrofolate <=> Tetrahydrofolate. Tetrahydrofolate + NAD+ <=> Dihydrofolate + NADH + H+ (R00936, EC 1.5.1.3). Catalysed by dihydrofolate reductase: KCTCHS21_30880.
  Dihydrofolate <=> Tetrahydrofolate. Tetrahydrofolate + NADP+ <=> Dihydrofolate + NADPH + H+ (R00939, EC 1.5.1.3). Catalysed by dihydrofolate reductase: KCTCHS21_30880.
  5,10-Methylenetetrahydrofolate => 5-Methyltetrahydrofolate. 5-Methyltetrahydrofolate + NAD+ <=> 5,10-Methylenetetrahydrofolate + NADH + H+ (R07168, EC 1.5.1.54). Catalysed by methionine synthase / methylenetetrahydrofolate reductase (NADH): yitJ.
  Folinic acid => 5,10-Methenyltetrahydrofolate. ATP + Folinic acid + H+ <=> ADP + Orthophosphate + 5,10-Methenyltetrahydrofolate (R02301, EC 6.3.3.2). Catalysed by 5-formyltetrahydrofolate cyclo-ligase: KCTCHS21_12340.
  5,10-Methenyltetrahydrofolate => Tetrahydrofolate. 5'-Phosphoribosylglycinamide + 5,10-Methenyltetrahydrofolate + H2O <=> 5'-Phosphoribosyl-N-formylglycinamide + Tetrahydrofolate (R04326, EC 2.1.2.2). Catalysed by phosphoribosylglycinamide formyltransferase 1: purN (KCTCHS21_51020).
  10-Formyltetrahydrofolate => Tetrahydrofolate. 10-Formyltetrahydrofolate + H2O <=> Formate + Tetrahydrofolate (R00944, EC 3.5.1.10). Catalysed by formyltetrahydrofolate deformylase: purU (KCTCHS21_14780).
  10-Formyltetrahydrofolate <=> Tetrahydrofolate. 10-Formyltetrahydrofolate + 5'-Phosphoribosylglycinamide <=> Tetrahydrofolate + 5'-Phosphoribosyl-N-formylglycinamide (R04325, EC 2.1.2.2). Catalysed by phosphoribosylglycinamide formyltransferase 1: purN.
  10-Formyltetrahydrofolate <=> Tetrahydrofolate. 10-Formyltetrahydrofolate + 1-(5'-Phosphoribosyl)-5-amino-4-imidazolecarboxamide <=> Tetrahydrofolate + 1-(5'-Phosphoribosyl)-5-formamido-4-imidazolecarboxamide (R04560, EC 2.1.2.3). Catalysed by phosphoribosylaminoimidazolecarboxamide formyltransferase / IMP cyclohydrolase: purH (KCTCHS21_51010).
  Folate => Tetrahydrofolate. Tetrahydrofolate + 2 NAD+ <=> Folate + 2 NADH + 2 H+ (R00937, EC 1.5.1.3). Catalysed by dihydrofolate reductase: KCTCHS21_30880.
  Folate => Tetrahydrofolate. Tetrahydrofolate + 2 NADP+ <=> Folate + 2 NADPH + 2 H+ (R00940, EC 1.5.1.3). Catalysed by dihydrofolate reductase: KCTCHS21_30880.
  Folate <=> Dihydrofolate. Dihydrofolate + NAD+ <=> Folate + NADH + H+ (R02235, EC 1.5.1.3). Catalysed by dihydrofolate reductase: KCTCHS21_30880.
  Folate <=> Dihydrofolate. Dihydrofolate + NADP+ <=> Folate + NADPH + H+ (R02236, EC 1.5.1.3). Catalysed by dihydrofolate reductase: KCTCHS21_30880.

[Other genes on the map]
  bfmBC (KCTCHS21_25030): dihydrolipoyl dehydrogenase [K00382; EC 1.8.1.4]
  pdhD (KCTCHS21_30850): dihydrolipoyl dehydrogenase [K00382; EC 1.8.1.4]

This pathway is One carbon pool by folate - Cohnella abietis.
KEGG pathway cohn00670
Class: Metabolism > Metabolism of cofactors and vitamins

[Modules complete in this genome]
  Tetrahydrofolate biosynthesis, GTP => THF (M00126)
